Reactions with no subsystem in Campylobacter lari RM2100
Subsystem of AGORA2 Campylobacter lari RM2100, a genome-scale metabolic model of Campylobacter lari RM2100, version 2.01. It holds 19 reactions and 8 genes.

reaction | equation | compartment | EC | gene rule | PMID
ATPS4pp: ATP synthase (four protons for one ATP), periplasmatic | ADP [cytosol] + 4 H+ [periplasm] + phosphate [cytosol] => ATP [cytosol] + H2O [cytosol] + 3 H+ [cytosol] | several | - | - | -
FE2DH: Fe2 NAD oxidoreductase | 2 Fe2+ + H+ + NAD+ <=> 2 Fe3+ + NADH | cytosol | - | g.726.peg.448 | -
biomass243 | 0.0030965 10-Formyltetrahydrofolate + 0.0030965 2-Demethylmenaquinone 8 + 0.0030965 5-Methyltetrahydrofolate + 0.0030965 acyl carrier protein + 0.025011 Peptidoglycan polymer (n subunits) + 0.0030965 Adenosylcobalamin + 0.42793 L-alanine + 0.0030965 S-Adenosyl-L-methionine + 0.2467 L-arginine + 0.20083 L-asparagine + 0.20083 L-aspartate + 40.1102 ATP + 0.0030965 calcium(2+) + 0.0030965 Chloride + 0.010648 cardiolipin (tetraoctadecanoyl, n-C18:0) + 0.010648 cardiolipin (14-methyl-hexadecanoyl, anteiso-C17) + 0.010648 cardiolipin (15-methyl-hexadecanoyl, iso-C17) + 0.0030965 CoA + 0.0030965 Co2+ + 0.025011 core oligosaccharide lipid A + 0.084104 CTP + 0.0030965 Cu2+ + 0.076146 L-cysteine + 0.022555 dATP + 0.0094926 dCTP + 0.0094926 dGTP + DNA replication + 0.02504 dTDP-L-rhamnose + 0.022555 dTTP + 0.0030965 FAD + 0.0030965 Fe2+ + 0.0030965 Fe3+ + 0.21909 L-glutamine + 0.21909 L-glutamate + 0.50987 Glycine + 0.0030965 Reduced glutathione + 0.13541 GTP + 35.5403 H2O + 0.079264 L-histidine + 0.2418 L-isoleucine + 0.0030965 potassium + 0.02504 KDO(2)-lipid IV(A) with laurate + 0.37539 L-leucine + 0.28544 L-lysine + 0.1278 L-methionine + 0.0030965 magnesium + 0.0030965 Mn2+ + 0.0030965 Menaquinone 8 + 0.0030965 NAD+ + 0.0030965 NADP+ + 0.010648 phosphatidylethanolamine (dioctadecanoyl, n-C18:0) + 0.010648 Phosphatidylethanolamine (14-methyl-hexadecanoyl, anteiso-C17) + 0.010648 Phosphatidylethanolamine (15-methyl-hexadecanoyl, iso-C17) + 0.010648 Phosphatidylglycerol (dioctadecanoyl, n-C18:0) + 0.010648 Phosphatidylglycerol (14-methyl-hexadecanoyl, anteiso-C17) + 0.010648 Phosphatidylglycerol (15-methyl-hexadecanoyl, iso-C17) + 0.15452 L-phenylalanine + 0.0030965 Protoheme + 0.18435 L-proline + Protein biosynthesis + 0.0030965 Putrescine + 0.0030965 Pyridoxal 5-phosphate + 0.0030965 Ubiquinone-8 + 0.0030965 Riboflavin + RNA transcription + 0.17946 L-serine + 0.0030965 Siroheme + 0.0030965 sulfate + 0.0030965 Spermidine + 0.0030965 5,6,7,8-Tetrahydrofolate + 0.0030965 Thiamine diphosphate + 0.21107 L-threonine + 0.047202 L-tryptophan + 0.12068 L-tyrosine + 0.025011 Undecaprenyl diphosphate + 0.090832 UTP + 0.35223 L-valine + 0.0030965 Zinc => 0.025011 Peptidoglycan polymer (n-1 subunits) + 40 ADP + 0.0030965 apoprotein + Produced biomass + 0.0030965 Cobinamide + 0.0030965 5,6-Dimethylbenzimidazole + 40 H+ + 39.9969 phosphate + 0.48461 Diphosphate | cytosol | - | - | -
FLVRx: flavin reductase (NAD) | H+ + NADH + Riboflavin => NAD+ + Reduced riboflavin | cytosol | 1.5.1.36, 1.5.1.41 | g.726.peg.1428 | -
NADH5: NADH dehydrogenase (ubiquinone-8 ) | H+ + NADH + Ubiquinone-8 => NAD+ + Ubiquinol-8 | cytosol | 1.6.5.3 | g.726.peg.1159 | -
NADH6pp: NADH dehydrogenase (ubiquinone-8 & 3.5 protons), periplasmatic | 4.5 H+ [cytosol] + NADH [cytosol] + Ubiquinone-8 [cytosol] => 3.5 H+ [periplasm] + NAD+ [cytosol] + Ubiquinol-8 [cytosol] | several | - | - | -
NO3rPuqpp: Respiratory nitrate reductase, periplasmic (Ubiquinol), periplasmatic | Nitrate [periplasm] + Ubiquinol-8 [cytosol] => H2O [periplasm] + Nitrite [periplasm] + Ubiquinone-8 [cytosol] | several | - | - | -
NO2rPmqpp: Ammonia-forming cytochrome c nitrite reductase, periplasmic (Menaquinol), periplasmatic | 2 H+ [periplasm] + 3 Menaquinol 8 [cytosol] + Nitrite [periplasm] => 2 H2O [periplasm] + 3 Menaquinone 8 [cytosol] + Ammonium [periplasm] | several | - | - | -
NADH10: NADH dehydrogenase (menaquinone-8 & 0 protons) | H+ + Menaquinone 8 + NADH => Menaquinol 8 + NAD+ | cytosol | 1.6.5.3 | g.726.peg.1159 | -
CYOmqpp: Cytochrome oxidase, proton pump (Menaquinol), periplasmatic | 4 H+ [cytosol] + Menaquinol 8 [cytosol] + 0.5 O2 [cytosol] => H2O [cytosol] + 4 H+ [periplasm] + Menaquinone 8 [cytosol] | several | - | - | -
DMSORmqpp: Dimethyl sulfoxide reductase (Menaquinol), periplasmatic | Dimethyl sulfoxide [periplasm] + Menaquinol 8 [cytosol] => Dimethyl sulfide [periplasm] + H2O [periplasm] + Menaquinone 8 [cytosol] | several | - | - | -
NO3rPmqpp: Respiratory nitrate reductase, periplasmic (Menaquinol), periplasmatic | Menaquinol 8 [cytosol] + Nitrate [periplasm] => H2O [periplasm] + Menaquinone 8 [cytosol] + Nitrite [periplasm] | several | - | - | -
NO2rPuqpp: Ammonia-forming cytochrome c nitrite reductase, periplasmic (Ubiquinol), periplasmatic | 2 H+ [periplasm] + Nitrite [periplasm] + 3 Ubiquinol-8 [cytosol] => 2 H2O [periplasm] + Ammonium [periplasm] + 3 Ubiquinone-8 [cytosol] | several | - | - | -
TMAOR1epp: Trimethylamine N-oxide reductase menaquinol 8 (extracellular) irreversible, periplasmatic | H+ [periplasm] + Menaquinol 8 [cytosol] + Trimethylamine N-oxide [periplasm] => H2O [periplasm] + Menaquinone 8 [cytosol] + trimethylamine [periplasm] | several | - | - | -
TMAOR2epp: Trimethylamine N-oxide reductase demethylmenaquinol 8 (extracellular), periplasmatic | 2-Demethylmenaquinol 8 [cytosol] + H+ [periplasm] + Trimethylamine N-oxide [periplasm] <=> 2-Demethylmenaquinone 8 [cytosol] + H2O [periplasm] + trimethylamine [periplasm] | several | - | - | -
NADH9: NADH dehydrogenase (demethylmenaquinone-8 & 0 protons) | 2-Demethylmenaquinone 8 + H+ + NADH => 2-Demethylmenaquinol 8 + NAD+ | cytosol | 1.6.5.3 | g.726.peg.1159 | -
DMSORdmqpp: Dimethyl sulfoxide reductase (2-demethylmenaquinone), periplasmatic | 2-Demethylmenaquinol 8 [cytosol] + Dimethyl sulfoxide [periplasm] => 2-Demethylmenaquinone 8 [cytosol] + Dimethyl sulfide [periplasm] + H2O [periplasm] | several | - | - | -
CYO1b: cytochrome-c oxidase (2 protons) | 2 Ferrocytochrome C + 2 H+ + 0.5 O2 => 2 Ferricytochrome c + H2O | cytosol | 1.9.3.1 | g.726.peg.929 or g.726.peg.174 or g.726.peg.322 or g.726.peg.515 | -
NTRIR5: Cytochrome c nitrite reductase | 6 Ferricytochrome c + 2 H2O + Ammonium <=> 6 Ferrocytochrome C + 8 H+ + Nitrite | cytosol | 1.7.2.2 | g.726.peg.822 | -